Pathway: Lysine degradation - Streptomyces cinnabarinus
KEGG pathway scir00310
Organism: Streptomyces cinnabarinus (Prokaryotes > Bacteria > Actinomycetota > Streptomyces)
Derived from the reference map by orthology, which does not show that the pathway is active here.
Class: Metabolism > Amino acid metabolism

## Lysine degradation, bacteria, L-lysine => glutarate => succinate/acetyl-CoA (module M00957, partly present)
(1) L-Lysine => 5-Aminopentanamide. L-Lysine + Oxygen <=> 5-Aminopentanamide + CO2 + H2O (R00449, EC 1.13.12.2). Catalysed by lysine 2-monooxygenase: STRCI_001500.
(2) 5-Aminopentanamide => 5-Aminopentanoate. 5-Aminopentanamide + H2O <=> 5-Aminopentanoate + Ammonia (R02273, EC 3.5.1.30). Catalysed by 5-aminopentanamidase: STRCI_001501.
(3) 5-Aminopentanoate <=> 5-Oxopentanoate. 5-Aminopentanoate + 2-Oxoglutarate <=> 5-Oxopentanoate + L-Glutamate (R02274, EC 2.6.1.48). Catalysed by 4-aminobutyrate aminotransferase / (S)-3-amino-2-methylpropionate transaminase / 5-aminovalerate transaminase: gabT (STRCI_005878).
(4) 5-Oxopentanoate <=> Glutarate. 5-Oxopentanoate + NAD+ + H2O <=> Glutarate + NADH + H+ (R02401, EC 1.2.1.20). Catalysed by succinate-semialdehyde dehydrogenase / glutarate-semialdehyde dehydrogenase: STRCI_001128, STRCI_004932, STRCI_006979.
(5) Glutarate + 2-Oxoglutarate => (S)-2-Hydroxyglutarate + Succinate. Reaction R12216. No gene is listed for this step.
(6) (S)-2-Hydroxyglutarate => 2-Oxoglutarate. (S)-2-Hydroxyglutarate + Quinone <=> 2-Oxoglutarate + Hydroquinone (R12217, EC 1.1.5.13). Catalysed by (S)-2-hydroxyglutarate dehydrogenase: lhgO (STRCI_003922), lhgO (STRCI_006987).
(7) From the product of step 4: Glutarate => Glutaryl-CoA. Reaction R13035. No gene is listed for this step.
(8) Glutaryl-CoA => Crotonoyl-CoA. Glutaryl-CoA + Electron-transferring flavoprotein <=> Crotonoyl-CoA + Reduced electron-transferring flavoprotein + CO2 (R02488, EC 1.3.8.6). Catalysed by glutaryl-CoA dehydrogenase: STRCI_001841.
(9) Crotonoyl-CoA => (S)-3-Hydroxybutanoyl-CoA. (S)-3-Hydroxybutanoyl-CoA <=> Crotonoyl-CoA + H2O (R03026, EC 4.2.1.17). Catalysed by enoyl-CoA hydratase: STRCI_007919, STRCI_005623; 3-hydroxyacyl-CoA dehydrogenase / enoyl-CoA hydratase / 3-hydroxybutyryl-CoA epimerase: STRCI_000060, STRCI_006845.
(10) (S)-3-Hydroxybutanoyl-CoA <=> Acetoacetyl-CoA. (S)-3-Hydroxybutanoyl-CoA + NAD+ <=> Acetoacetyl-CoA + NADH + H+ (R01975, EC 1.1.1.35). Catalysed by 3-hydroxyacyl-CoA dehydrogenase / enoyl-CoA hydratase / 3-hydroxybutyryl-CoA epimerase: STRCI_000060, STRCI_006845.
(11) Acetoacetyl-CoA => Acetyl-CoA. 2 Acetyl-CoA <=> CoA + Acetoacetyl-CoA (R00238, EC 2.3.1.16, 2.3.1.9). Catalysed by acetyl-CoA C-acetyltransferase: STRCI_000062, STRCI_000486, STRCI_002217, STRCI_002574, STRCI_003443, STRCI_005555, STRCI_006844, STRCI_007121, STRCI_008215.

## Further reactions
- Enzyme N6-(dihydrolipoyl)lysine => Enzyme N6-(lipoyl)lysine. Enzyme N6-(dihydrolipoyl)lysine + NAD+ <=> Enzyme N6-(lipoyl)lysine + NADH + H+ (R07618, EC 1.8.1.4). Catalysed by dihydrolipoyl dehydrogenase: lpdA (STRCI_002399), lpdA (STRCI_007437).
- L-Lysine => N6-(L-1,3-Dicarboxypropyl)-L-lysine. N6-(L-1,3-Dicarboxypropyl)-L-lysine + NAD+ + H2O <=> L-Lysine + 2-Oxoglutarate + NADH + H+ (R00715, EC 1.5.1.7). Catalysed by saccharopine dehydrogenase (NAD+, L-lysine forming): STRCI_006728.
- 4-Trimethylammoniobutanal => 4-Trimethylammoniobutanoate. 4-Trimethylammoniobutanal + NAD+ + H2O <=> 4-Trimethylammoniobutanoate + NADH + H+ (R03283, EC 1.2.1.3). Catalysed by aldehyde dehydrogenase (NAD+): STRCI_000463, STRCI_001788, STRCI_002554, STRCI_004524, STRCI_005095, STRCI_008506.

## Compounds on the reference map, across all species
Acetyl-CoA; 2-Oxoglutarate; Glycine; Succinate; L-Lysine; Thiamin diphosphate; Butanoyl-CoA; Acetoacetate; 2-Oxoadipate; Acetoacetyl-CoA; L-Pipecolate; 5-Aminopentanoate; N6-(L-1,3-Dicarboxypropyl)-L-lysine; (S)-2,3,4,5-Tetrahydropyridine-2-carboxylate; Carnitine; Glutarate; Glutaryl-CoA; D-Lysine; Crotonoyl-CoA; L-2-Aminoadipate; 5-Aminopentanamide; (R)-2-Hydroxyglutarate; (3S)-3,6-Diaminohexanoate; (S)-3-Hydroxybutanoyl-CoA; 4-Trimethylammoniobutanal; 4-Trimethylammoniobutanoate; (3S,5S)-3,5-Diaminohexanoate; Procollagen 5-hydroxy-L-lysine; (3S)-3-Hydroxy-N6,N6,N6-trimethyl-L-lysine; Cadaverine; Protein lysine; N6-Acetyl-L-lysine; 5-Acetamidopentanoate; (S)-2-Hydroxyglutarate; 6-Amino-2-oxohexanoate; 5-Oxopentanoate; 5-Phosphooxy-L-lysine; (S)-5-Amino-3-oxohexanoic acid; N6,N6,N6-Trimethyl-L-lysine; D-Lysopine; L-2-Aminoadipate 6-semialdehyde; Delta1-Piperideine-2-carboxylate; 5-(D-Galactosyloxy)-L-lysine-procollagen; (2R,5S)-2,5-Diaminohexanoate; L-3-Aminobutyryl-CoA; Protein N6-methyl-L-lysine; Protein N6,N6-dimethyl-L-lysine; Protein N6,N6,N6-trimethyl-L-lysine; 6-Acetamido-2-oxohexanoate; 2-Amino-5-oxohexanoate; [Dihydrolipoyllysine-residue succinyltransferase] S-glutaryldihydrolipoyllysine; 5-Aminopentanal; Enzyme N6-(lipoyl)lysine; Enzyme N6-(dihydrolipoyl)lysine; L-Hydroxylysine; 4-Carboxy-1-hydroxybutyryl-ThPP

## Related pathways
- Citrate cycle (TCA cycle); Lysine biosynthesis; Penicillin and cephalosporin biosynthesis; Biotin metabolism
